Glycerophospholipid metabolism in Burkholderia mayonis

Class: Membrane lipid metabolism. Proteins placed by automatic annotation (unreviewed entries).

Member: glycerol-3-phosphate dehydrogenase [NAD(P)(+)] (EC 1.1.1.94); glycerol-3-phosphate dehydrogenase (NAD(+)) (EC 1.1.1.8). Genes: gpsA (WS70_15210, A0A1B4FH32)
  sn-glycerol 3-phosphate + NAD(+) = dihydroxyacetone phosphate + NADH + H(+) [RHEA:11092]
  sn-glycerol 3-phosphate + NADP(+) = dihydroxyacetone phosphate + NADPH + H(+) [RHEA:11096]
